Central Metabolism in Thioflavicoccus mobilis 8321
Subsystem of EMBL GEMs Thioflavicoccus mobilis 8321, a genome-scale metabolic model of Thioflavicoccus mobilis 8321. It holds 4 reactions and 9 genes.
The model file names no subsystems; reactions are grouped by the subsystem or pathway that their identifiers have in BiGG, VMH, KEGG or MetaCyc, so a group may be only a fragment of its pathway.

1. 2-ketoglutarate ferredoxin oxidoreductase (OOR2r)
   2-Oxoglutarate + CoA + Ferredoxin (oxidized form 4:2) => CO2 + H+ + Succinyl-CoA + Ferredoxin (reduced form 4:2)  (cytosol)
   Genes: WP_015279271.1 and WP_015279272.1 and WP_015279273.1 and WP_015279274.1

2. Pyruvate synthase (POR)
   CoA + Pyruvate + Ferredoxin (oxidized form 4:2) => Acetyl-CoA + CO2 + H+ + Ferredoxin (reduced form 4:2)  (cytosol)
   Genes: WP_015280342.1

3. Pyruvate,phosphate dikinase. (PPDK), EC 2.7.9.1
   ATP + Phosphate + Pyruvate => AMP + H+ + Phosphoenolpyruvate + Diphosphate  (cytosol)
   Genes: WP_015282126.1

4. Ribulose-bisphosphate carboxylase (RBPC), EC 4.1.1.39
   CO2 + H2O + D-Ribulose 1,5-bisphosphate => 2 3-Phospho-D-glycerate + 2 H+  (cytosol)
   Genes: WP_015282139.1 or (WP_015279751.1 and WP_015279752.1)

Genes: WP_015279271.1, WP_015279272.1, WP_015279273.1, WP_015279274.1, WP_015280342.1, WP_015282126.1, WP_015282139.1, WP_015279751.1, WP_015279752.1